Pectin degradation in Sphingomonas naasensis

Class: Glycan metabolism. Proteins placed by automatic annotation (unreviewed entries).

Sub-pathway: 2-dehydro-3-deoxy-D-gluconate from pectin
Step 4 of 5: 5-dehydro-4-deoxy-D-glucuronate isomerase (EC 5.3.1.17). Genes: kduI (E5A74_06400, A0A4S1WMC4), kduI (E5A74_06565, A0A4S1WQP9), kduI (E5A74_04360, A0A4S1WSJ8)
  5-dehydro-4-deoxy-D-glucuronate = 3-deoxy-D-glycero-2,5-hexodiulosonate [RHEA:23896]
